Organism: Arabidopsis halleri
Source: AhalleriCyc enzyme list, placed on PMN pathways by enzyme name (computationally predicted pathway/genome database)

Reactions in order:
1. (2E,6E)-farnesyl diphosphate + H2O => (3S,6E)-nerolidol + diphosphate (EC 4.2.3.48)
   no enzyme is linked to this step in the database
2. H+ + (3S,6E)-nerolidol + NADPH + dioxygen => (3E)-4,8-dimethylnona-1,3,7-triene + but-1-en-3-one + NADP+ + 2 H2O (EC 1.14.13)
   enzyme: DMNT synthase, encoded by Ah3G31220, Ah3G31340
3. (2E,6E)-farnesyl diphosphate + H2O => (3R,6E)-nerolidol + diphosphate (EC 4.2.3.49)
   no enzyme is linked to this step in the database
4. H+ + (3R,6E)-nerolidol + NADPH + dioxygen => (3E)-4,8-dimethylnona-1,3,7-triene + but-1-en-3-one + NADP+ + 2 H2O (EC 1.14.13)
   no enzyme is linked to this step in the database

Genes (2): Ah3G31220, Ah3G31340

Pathway name: (3E)-4,8-dimethylnona-1,3,7-triene biosynthesis I

Identifier: PWY-5434
Synonyms: nerolidol biosynthesis; 4,8-dimethyl-1,3(E),7-nonatriene biosynthesis; DMNT biosynthesis
Pathway class: (3E)-4,8-dimethylnona-1,3,7-triene biosynthesis
Linked pathways: (2E,6E)-farnesyl diphosphate -> trans, trans-farnesyl diphosphate biosynthesis
Evidence in the reference record: experimental
References: PMID 12481088, 10805454, 16580034, 10482672, 11607499, 15796607

Summary (from the reference record of this pathway):
General Background The two acyclic homoterpenes (3E)-4,8-dimethylnona-1,3,7-triene (DMNT) and 4,8,12-trimethyl-1,3,7,11-tridecatetraene (TMTT) are widespread constituents of flower fragrances. These homoterpenes are released from the foliage of many plant species following herbivore damage. These compounds are part of the arsenal used in plant tritrophic 'indirect defense', which uses the volatile compounds to attract predators of the herbivores and help them locate their prey so that they do less damage to the host plants [PMID 10517823, 16723271]. It has been suggested that DMNT might be stored as a β-glucoside of its sesquiterpenoid precursor (3S,6E)-nerolidol and is cleaved by a β-glucosidase contained in the regurgitant of the feeding insect. DMNT would then be generated by an oxidative degradation as exemplified in this pathway. Synthesis of sesquiterpenes occurs in the cytosol, however, several studies have shown that the isoprene units of DMNT originate both from the cytosolic mevalonate pathway I and the plastidic methylerythritol phosphate pathway [PMID 15796607, 16580034]. About This Pathway The FPP isoprenoid precursor to this pathway is first acted on by a terpene synthase to form nerolidol. Two different enantiomers may be formed. Different plant species have been observed to contain one or both of these enantiomers (see refs in ) and plant enzymes that produce both the R-enantiomer [PMID 12481088] and the S-enantiomer [PMID 10805454, 10482672] have been experimentally identified. The next step in the pathway is an oxidative degradation. This was long hypothesized to occur through the activity of a cytochrome p450 monooxygenase, but experimental proof was lacking until an Arabidopsis p450 enzyme, CYP82G1, was discovered that can catalyze the formation of DMNT from (3S,6E)-nerolidol when expressed in yeast [PMID 21088219]. CYP82G1 is unlikely to perform this function in planta because Arabidopsis thaliana col does not appear to have a nerolidol synthase. However, several potential orthologs of this enzyme in DMNT-producing species may be good candidates to test for DMNT synthase activty. For example, poplar produces DMNT [PMID 14756770] and has a member of the CYP82 family of enzymes, CYP82L2 with 53% amino acid identity to CYP82G1[PMID 21088219]. Although CYP82G1 acted on the (3S,6E)-nerolidol and a number of other plant species, such as Phaseolus lunatus (lima bean), exclusively act on the S-enantiomer, a broad survey of plants revealed that there are examples of species where both enantiomers can be used. And a direct test revealed that the R-enantiomer can be taken up and used by maize to produce DMNT [PMID 12481088]. Although there is now firm evidence that a cytochrome p450 enzyme can catalyze the formation of DMNT the exact mechanism of enzyme action is still being investigated. For instance, it is possible that CYP82G1 may promote the direct transformation of (3S,6E)-nerolidol to DMNT with the concomittant release of but-1-en-3-one as depicted in this pathway diagram. However, this reaction is labeled a "hypothetical" because this has not been experimentally verified. Interestingly, the formation of but-1-en-3-one has not been detected in reactions using an analogous compound TMTT when CYP82G1 is expressed in yeast (see TMTT biosynthesis)[PMID 21088219]. The authors state that but-1-en-3-one may not be detected because of its high chemical reactivity. However, it is also possible that a two-step conversion may occur that includes the formation of intermediate C-13 compound (E)-geranylacetone. This compound has been detected to exist in numerous plant species such as apple and Eucalyptus falcata [PMID 20860027, 20658674]. Several researchers have examined this (3S,6E)-nerolidol to DMNT chemical conversion in different plants ( and see refs in [PMID 21088219]), but further work will be required to clarify the exact manner in which the final step of this pathway is executed.
